Organism: Homo sapiens
Category: Drug Action

## Summary
Sulindac is a nonsteroidal anti-inflammatory drug (NSAID) used to treat ankylosing spondylitis (AS), colorectal adenomas, gouty arthritis, osteoarthritis (OA), and rheumatoid arthritis, among others. This drug possesses analgesic and antipyretic activities. This drug is a prodrug, its active metabolite is the sulfide form of the molecule. It acts by binding as an inhibitor to the prostaglandin G/H synthase 2. This results in the inhibition of the cyclooxygenase pathway. The cyclooxygenase pathway begins in the cytosol with phospholipids being converted into arachidonic acid by the action of phospholipase A2. The rest of the pathway occurs on the endoplasmic reticulum membrane, where prostaglandin G/H synthase 1 & 2 convert arachidonic acid into prostaglandin H2. Prostaglandin H2 can either be converted into thromboxane A2 via thromboxane A synthase, prostacyclin/prostaglandin I2 via prostacyclin synthase, or prostaglandin E2 via prostaglandin E synthase. COX-2 is an inducible enzyme, and during inflammation, it is responsible for prostaglandin synthesis. It leads to the formation of prostaglandin E2 which is responsible for contributing to the inflammatory response by activating immune cells and for increasing pain sensation by acting on pain fibers. Sulindac (its sulfide metabolite) inhibits the action of COX-1 and COX-2 on the endoplasmic reticulum membrane. This reduces the formation of prostaglandin H2 and therefore, prostaglandin E2 (PGE2). The low concentration of prostaglandin E2 attenuates the effect it has on stimulating immune cells and pain fibers, consequently reducing inflammation and pain. This drug is administered as an oral tablet.

## Proteins
Prostaglandin G/H synthase 1 (PTGS1, P23219); Prostaglandin G/H synthase 2 (PTGS2, P35354); Solute carrier family 22 member 6 (SLC22A6, Q4U2R8); Prostaglandin E synthase (PTGES, O14684); Prostacyclin synthase (PTGIS, Q16647); Thromboxane-A synthase (TBXAS1, P24557); Thromboxane-A synthase (TBXAS1, Q9HD82); Cytosolic phospholipase A2 (PLA2G4A, P47712); Peptide methionine sulfoxide reductase msrB

## Genes in the diagram
msrB

## Compounds and other labels in the diagram
Acceptor; Arachidonic acid; Calcium; Glutathione; Inhibition; Oxygen; Prostaglandin E2; Prostaglandin G2; Prostaglandin H2; Prostaglandin I2; Prostaglandins; Reduced acceptor; Sulfide; Sulindac; Thromboxane A2; Water; Zinc (II) ion

## Reactions among these elements
1. Arachidonic acid + 2 Oxygen => Prostaglandin G2; catalysed by Prostaglandin G/H synthase 1 (PTGS1), Prostaglandin G/H synthase 2 (PTGS2)
2. Prostaglandin G2 => Prostaglandin H2 + Water; catalysed by Prostaglandin G/H synthase 1 (PTGS1), Prostaglandin G/H synthase 2 (PTGS2)
3. Prostaglandin H2 => Thromboxane A2; catalysed by Thromboxane-A synthase  (TBXAS1)
4. Prostaglandin H2 => Prostaglandin I2; catalysed by Prostacyclin synthase (PTGIS)
5. Prostaglandin H2 => Prostaglandin E2; catalysed by Prostaglandin E synthase (PTGES)
6. Arachidonic acid => Prostaglandin G2; catalysed by Prostaglandin G/H synthase 1 (PTGS1), Prostaglandin G/H synthase 2 (PTGS2)
7. Arachidonic acid => Prostaglandin H2; catalysed by Prostaglandin G/H synthase 1 (PTGS1), Prostaglandin G/H synthase 2 (PTGS2)

## References
PMID 29126136, PMID 10485483, PMID 11078056, PMID 10372826, PMID 9880528, PMID 9305847, PMID 10377395, PMID 10760517, PMID 8185632, PMID 11281454, PMID 11780052, PMID 1714723, PMID 1730669, PMID 7925341, PMID 1904318

Pathway: Sulindac Action Pathway (New) (SMP0126555, PW128155)